Organism: Linum usitatissimum
Source: PlantRegMap

Targets with a motif in a conserved element (253):
Lus10000298.g, Lus10000299.g, Lus10000643.g, Lus10000789.g, Lus10000808.g, Lus10000921.g, Lus10000973.g, Lus10000996.g, Lus10001025.g, Lus10001120.g, Lus10001456.g, Lus10002106.g, Lus10002246.g, Lus10002263.g, Lus10002310.g, Lus10002433.g, Lus10002495.g, Lus10002752.g, Lus10002880.g, Lus10003266.g, Lus10003644.g, Lus10003920.g, Lus10004121.g, Lus10004148.g, Lus10004212.g,
Lus10004251.g, Lus10004337.g, Lus10004376.g, Lus10004618.g, Lus10005364.g, Lus10005390.g, Lus10005459.g, Lus10005721.g, Lus10005754.g, Lus10005847.g, Lus10005985.g, Lus10006341.g, Lus10006349.g, Lus10006433.g, Lus10006843.g, Lus10007317.g, Lus10007613.g, Lus10007716.g, Lus10007743.g, Lus10007792.g, Lus10007912.g, Lus10007975.g, Lus10008150.g, Lus10008433.g, Lus10008595.g,
Lus10008649.g, Lus10009018.g, Lus10009270.g, Lus10009401.g, Lus10010238.g, Lus10010384.g, Lus10010462.g, Lus10010472.g, Lus10010606.g, Lus10010891.g, Lus10010892.g, Lus10011207.g, Lus10011290.g, Lus10011309.g, Lus10011450.g, Lus10011504.g, Lus10011546.g, Lus10011576.g, Lus10011653.g, Lus10011758.g, Lus10011907.g, Lus10012010.g, Lus10012050.g, Lus10012097.g, Lus10012141.g,
Lus10012594.g, Lus10012761.g, Lus10013234.g, Lus10013503.g, Lus10013627.g, Lus10013775.g, Lus10013825.g, Lus10014384.g, Lus10014474.g, Lus10014540.g, Lus10014789.g, Lus10014889.g, Lus10014960.g, Lus10014962.g, Lus10015031.g, Lus10015083.g, Lus10015104.g, Lus10015202.g, Lus10015204.g, Lus10015488.g, Lus10015529.g, Lus10015622.g, Lus10016267.g, Lus10016486.g, Lus10016743.g,
Lus10016797.g, Lus10017175.g, Lus10017509.g, Lus10017702.g, Lus10017747.g, Lus10017768.g, Lus10017790.g, Lus10018185.g, Lus10018244.g, Lus10018475.g, Lus10018678.g, Lus10018679.g, Lus10018712.g, Lus10019194.g, Lus10019321.g, Lus10019776.g, Lus10019973.g, Lus10020071.g, Lus10020510.g, Lus10020515.g, Lus10020516.g, Lus10020665.g, Lus10020759.g, Lus10021159.g, Lus10021302.g,
Lus10021746.g, Lus10021941.g, Lus10022029.g, Lus10022049.g, Lus10022308.g, Lus10022612.g, Lus10022708.g, Lus10023266.g, Lus10023320.g, Lus10023443.g, Lus10023836.g, Lus10023856.g, Lus10023941.g, Lus10024388.g, Lus10024597.g, Lus10024972.g, Lus10025001.g, Lus10025007.g, Lus10025127.g, Lus10025502.g, Lus10025908.g, Lus10025982.g, Lus10026059.g, Lus10026103.g, Lus10026214.g,
Lus10026360.g, Lus10026448.g, Lus10026504.g, Lus10026538.g, Lus10026614.g, Lus10026626.g, Lus10026696.g, Lus10027355.g, Lus10027518.g, Lus10027808.g, Lus10027837.g, Lus10027931.g, Lus10027932.g, Lus10028164.g, Lus10028165.g, Lus10028207.g, Lus10028217.g, Lus10028373.g, Lus10028434.g, Lus10028582.g, Lus10028717.g, Lus10028920.g, Lus10029041.g, Lus10029295.g, Lus10029416.g,
Lus10029417.g, Lus10029495.g, Lus10029784.g, Lus10030034.g, Lus10030227.g, Lus10030306.g, Lus10030404.g, Lus10030478.g, Lus10030534.g, Lus10030666.g, Lus10030743.g, Lus10030809.g, Lus10030879.g, Lus10031163.g, Lus10031329.g, Lus10031466.g, Lus10031571.g, Lus10031666.g, Lus10031754.g, Lus10031833.g, Lus10031953.g, Lus10032001.g, Lus10032349.g, Lus10032433.g, Lus10032624.g,
Lus10032753.g, Lus10033048.g, Lus10033078.g, Lus10033934.g, Lus10033962.g, Lus10034041.g, Lus10034222.g, Lus10034322.g, Lus10035032.g, Lus10035148.g, Lus10035207.g, Lus10035288.g, Lus10036339.g, Lus10036340.g, Lus10036831.g, Lus10037290.g, Lus10037340.g, Lus10037469.g, Lus10037545.g, Lus10037827.g, Lus10037865.g, Lus10038194.g, Lus10038432.g, Lus10038472.g, Lus10038489.g,
Lus10038538.g, Lus10039491.g, Lus10039503.g, Lus10039599.g, Lus10039755.g, Lus10039757.g, Lus10039797.g, Lus10039897.g, Lus10040321.g, Lus10040484.g, Lus10040548.g, Lus10040745.g, Lus10040989.g, Lus10041539.g, Lus10041823.g, Lus10041886.g, Lus10041887.g, Lus10041902.g, Lus10042218.g, Lus10042297.g, Lus10042556.g, Lus10042570.g, Lus10042599.g, Lus10042663.g, Lus10042797.g,
Lus10042811.g, Lus10042864.g, Lus10043124.g

Regulon: Lus10033872.g targets
